# OGLUM12G20330 targets

Organism: Oryza glumaepatula
Source: PlantRegMap
Method: promoter scan with the factor's binding motif, no further support

Genes with the motif in their promoter (279):
OGLUM04G29830, OGLUM05G07400, OGLUM05G12870, OGLUM01G33970, OGLUM05G11280, OGLUM09G07270, OGLUM02G24100, OGLUM06G27240, OGLUM06G28950, OGLUM07G20210, OGLUM02G11810, OGLUM03G26790, OGLUM04G04280, OGLUM06G20040, OGLUM05G17180, OGLUM06G28630, EPlOGLuG00000002801, OGLUM02G06870, OGLUM07G19620, EPlOGLuG00000002342, OGLUM12G12510, OGLUM04G13260, OGLUM02G20200, EPlOGLuG00000002148, OGLUM06G19960,
OGLUM10G18320, OGLUM02G05080, OGLUM07G19910, OGLUM06G15100, OGLUM04G20030, OGLUM05G04700, OGLUM03G02990, OGLUM09G02860, OGLUM01G14830, OGLUM07G16180, OGLUM07G17870, OGLUM01G46870, OGLUM03G28820, OGLUM04G00430, OGLUM05G22380, OGLUM02G23780, OGLUM01G19740, OGLUM08G16440, OGLUM01G12900, OGLUM05G17640, EPlOGLuG00000002475, OGLUM04G27110, OGLUM09G04930, OGLUM01G47130, OGLUM01G48580,
OGLUM04G23910, OGLUM03G23550, OGLUM01G37200, OGLUM02G25940, OGLUM03G18440, OGLUM10G01370, OGLUM12G10230, OGLUM12G11660, OGLUM03G37160, OGLUM04G14000, OGLUM01G12890, OGLUM06G00150, OGLUM07G24220, OGLUM04G21680, OGLUM03G41180, OGLUM05G09040, EPlOGLuG00000001951, OGLUM12G19120, OGLUM05G00450, OGLUM06G21250, OGLUM07G00340, OGLUM02G14260, OGLUM02G07570, OGLUM02G22910, OGLUM05G02980,
OGLUM06G29590, OGLUM11G19140, OGLUM08G08740, OGLUM01G01890, OGLUM10G12160, OGLUM08G00430, EPlOGLuG00000001813, OGLUM01G19510, OGLUM02G00370, OGLUM08G21190, OGLUM11G09970, OGLUM08G19340, EPlOGLuG00000002780, OGLUM01G45150, OGLUM07G09680, OGLUM01G43060, OGLUM02G10010, OGLUM08G13150, OGLUM09G08960, OGLUM04G20710, OGLUM12G19790, OGLUM01G05900, OGLUM05G03540, OGLUM12G16530, OGLUM07G20620,
OGLUM02G13240, OGLUM04G22850, OGLUM02G22270, OGLUM07G09690, OGLUM02G02670, EPlOGLuG00000000627, OGLUM07G11950, OGLUM01G45750, OGLUM03G17800, OGLUM01G31380, OGLUM01G47380, OGLUM01G41780, OGLUM02G15840, OGLUM01G18340, OGLUM03G20370, OGLUM03G05610, OGLUM05G16930, OGLUM08G02160, OGLUM03G06640, OGLUM01G14570, OGLUM01G44030, OGLUM05G02280, OGLUM11G22250, OGLUM07G14620, OGLUM02G06150,
OGLUM01G07270, OGLUM07G02770, EPlOGLuG00000002645, OGLUM07G20160, OGLUM12G08460, OGLUM06G28690, OGLUM02G04240, OGLUM09G11020, EPlOGLuG00000003011, OGLUM10G18700, OGLUM12G06580, OGLUM12G06440, OGLUM03G29170, OGLUM11G07190, OGLUM10G10310, OGLUM03G01340, OGLUM12G12280, OGLUM05G22180, EPlOGLuG00000000280, OGLUM11G01340, OGLUM01G08610, OGLUM02G29740, OGLUM10G06560, OGLUM02G01000, OGLUM02G16700,
OGLUM10G13510, OGLUM05G07390, EPlOGLuG00000002809, OGLUM02G31160, OGLUM01G42930, OGLUM03G10040, OGLUM01G38180, OGLUM06G08620, OGLUM02G14380, OGLUM05G29390, OGLUM03G03610, OGLUM12G08750, OGLUM03G35720, OGLUM11G12880, OGLUM04G21640, OGLUM12G16370, OGLUM11G05980, OGLUM07G12140, OGLUM12G02400, OGLUM12G16650, OGLUM11G21920, OGLUM09G07820, OGLUM05G22360, EPlOGLuG00000001668, OGLUM04G20720,
OGLUM08G21830, EPlOGLuG00000003502, OGLUM05G03570, OGLUM01G24710, OGLUM12G01880, OGLUM05G00180, OGLUM10G11330, OGLUM05G19810, OGLUM12G10320, OGLUM02G03630, OGLUM01G30730, OGLUM11G04180, EPlOGLuG00000002926, OGLUM03G35500, OGLUM05G02990, OGLUM11G09770, OGLUM09G04010, OGLUM11G05990, OGLUM01G13820, OGLUM03G09530, OGLUM04G15060, OGLUM04G14620, OGLUM04G22790, OGLUM12G13700, OGLUM02G00680,
OGLUM02G17230, OGLUM01G45800, OGLUM01G03080, EPlOGLuG00000000275, OGLUM06G27560, EPlOGLuG00000001753, OGLUM03G36340, OGLUM02G07030, OGLUM02G35310, OGLUM04G24850, OGLUM04G22280, OGLUM06G02560, OGLUM07G12220, OGLUM04G30600, OGLUM02G26050, OGLUM04G08230, OGLUM05G25930, OGLUM12G20100, OGLUM01G35590, OGLUM07G04020, OGLUM05G12610, OGLUM09G19320, OGLUM07G18650, OGLUM04G09320, OGLUM12G14270,
OGLUM10G01110, EPlOGLuG00000001604, OGLUM07G09820, OGLUM08G11980, OGLUM05G24600, OGLUM06G17660, OGLUM09G05760, OGLUM05G12440, OGLUM03G04820, OGLUM06G24800, EPlOGLuG00000000415, OGLUM09G07830, EPlOGLuG00000002720, OGLUM01G23990, OGLUM01G20440, OGLUM03G31630, OGLUM06G21680, OGLUM11G05700, OGLUM01G29160, OGLUM03G41350, OGLUM04G10940, EPlOGLuG00000002996, OGLUM02G05810, OGLUM04G17430, OGLUM06G10320,
OGLUM07G21130, OGLUM02G07240, EPlOGLuG00000001760, OGLUM06G14080, OGLUM02G01990, OGLUM06G20630, OGLUM06G05470, OGLUM11G11570, OGLUM08G07240, OGLUM08G21070, OGLUM05G10550, OGLUM09G10550, OGLUM05G12760, OGLUM07G25440, OGLUM01G12240, EPlOGLuG00000003387, OGLUM09G01680, OGLUM02G22530, OGLUM05G08110, OGLUM08G10490, OGLUM08G02320, OGLUM01G04160, OGLUM05G23500, OGLUM11G07830, OGLUM11G20680,
OGLUM03G38390, OGLUM01G20880, OGLUM01G41520, OGLUM02G30370
